CTP biosynthesis via de novo pathway in Methyloligella halotolerans

Class: Pyrimidine metabolism. Proteins placed by automatic annotation (unreviewed entries).

Sub-pathway: UDP from UMP (UMPK route)
Step 1 of 1: UMP kinase (EC 2.7.4.22). Genes: pyrH (A7A08_00317, A0A1E2S227)
  UMP + ATP = UDP + ADP [RHEA:24400]

Sub-pathway: CTP from UDP
Step 2 of 2: CTP synthase (glutamine hydrolyzing) (EC 6.3.4.2). Genes: pyrG (A7A08_00289, A0A1E2S1U2)
  UTP + L-glutamine + ATP + H2O = CTP + L-glutamate + ADP + phosphate + 2 H(+) [RHEA:26426]
  UTP + NH4(+) + ATP = CTP + ADP + phosphate + 2 H(+) [RHEA:16597]
  L-glutamine + H2O = L-glutamate + NH4(+) [RHEA:15889]
